Glycolysis in Kushneria indalinina DSM 14324

Class: Carbohydrate degradation. Proteins placed by automatic annotation (unreviewed entries).

Sub-pathway: D-glyceraldehyde 3-phosphate and glycerone phosphate from D-glucose
Step 2 of 4: glucose-6-phosphate isomerase (EC 5.3.1.9). Genes: pgi (C8D72_2767, A0A3D9DUR0)
  alpha-D-glucose 6-phosphate = beta-D-fructose 6-phosphate [RHEA:11816]
Step 3 of 4: diphosphate--fructose-6-phosphate 1-phosphotransferase (EC 2.7.1.90). Genes: pfp (C8D72_0687, A0A3D9E0L6)
  beta-D-fructose 6-phosphate + diphosphate = beta-D-fructose 1,6-bisphosphate + phosphate + H(+) [RHEA:13613]

Sub-pathway: D-glyceraldehyde 3-phosphate from glycerone phosphate
Step 1 of 1: triose-phosphate isomerase (EC 5.3.1.1). Genes: tpiA (C8D72_3355, A0A3D9DRU8), C8D72_2181 (A0A3D9DYK7)
  D-glyceraldehyde 3-phosphate = dihydroxyacetone phosphate [RHEA:18585]

Sub-pathway: pyruvate from D-glyceraldehyde 3-phosphate
Step 2 of 5: phosphoglycerate kinase (EC 2.7.2.3). Genes: pgk (C8D72_2178, A0A3D9DXB3)
  (2R)-3-phosphoglycerate + ATP = (2R)-3-phospho-glyceroyl phosphate + ADP [RHEA:14801]
Step 3 of 5: phosphoglycerate mutase (2,3-diphosphoglycerate-dependent) (EC 5.4.2.11); phosphoglycerate mutase (2,3-diphosphoglycerate-independent) (EC 5.4.2.12). Genes: gpmI (C8D72_3092, A0A3D9DTK0)
  (2R)-2-phosphoglycerate = (2R)-3-phosphoglycerate [RHEA:15901]
Step 4 of 5: phosphopyruvate hydratase (EC 4.2.1.11). Genes: eno (C8D72_0173, A0A3D9DZ54)
  (2R)-2-phosphoglycerate = phosphoenolpyruvate + H2O [RHEA:10164]
Step 5 of 5: pyruvate kinase (EC 2.7.1.40). Genes: C8D72_0707 (A0A3D9E0P0)
  pyruvate + ATP = phosphoenolpyruvate + ADP + H(+) [RHEA:18157]
